D-Glutamine and D-glutamate metabolism in Lelliottia amnigena
Subsystem of Lelliottia_amnigena_S43_bc43_testmultiplegenomes (TheMEMOLab/SalmonMicrobialGenomeAtlas_SMGA), a genome-scale metabolic model of Lelliottia amnigena. It holds 3 reactions and 9 genes.
The model file names no subsystems; reactions are grouped by the subsystem or pathway that their identifiers have in BiGG, VMH, KEGG or MetaCyc, so a group may be only a fragment of its pathway.

reaction | equation | compartment | EC | gene rule | PMID
glutamate racemase | L-Glutamate ⇌ D-Glutamate | cytosol | 5.1.1.3 | Lelliottia_amnigena_S43_bc43__testmultiplegenomes.RAST.CDS.4901 or Lelliottia_amnigena_S43_bc43__testmultiplegenomes.RAST.CDS.4902 or Lelliottia_amnigena_S43_bc43__testmultiplegenomes.RAST.CDS.4903 | -
UDP N acetylmuramoyl L alanine D glutamate ligaseADP forming | ATP + D-Glutamate + UDP-N-acetylmuramoyl-L-alanine → H+ + ADP + Phosphate + UDP-N-acetylmuramoyl-L-alanyl-D-glutamate | cytosol | 6.3.2.9 | Lelliottia_amnigena_S43_bc43__testmultiplegenomes.RAST.CDS.5680 or Lelliottia_amnigena_S43_bc43__testmultiplegenomes.RAST.CDS.5681 or Lelliottia_amnigena_S43_bc43__testmultiplegenomes.RAST.CDS.5679 or Lelliottia_amnigena_S43_bc43__testmultiplegenomes.RAST.CDS.5678 | -
UDP N acetylmuramate L alanine ligase ADP forming | ATP + L-Alanine + UDP-N-acetylmuramate → H+ + ADP + Phosphate + UDP-N-acetylmuramoyl-L-alanine | cytosol | 6.3.2.8 | Lelliottia_amnigena_S43_bc43__testmultiplegenomes.RAST.CDS.5689 or Lelliottia_amnigena_S43_bc43__testmultiplegenomes.RAST.CDS.5688 | -